Organism: Borreliella burgdorferi B31, genome GCF_000008685.2 (Spirochaetota); 1 of 6 orthologous groups of one pathway present.

- SuhB, Archaeal fructose-1,6-bisphosphatase (COG0483; EC 3.1.3.11): BB_RS02625 (WP_002658001.1, 284 aa)
Not found in this genome: PpsA (COG0574), PckA (COG1866), PckG (COG1274), Fbp (COG0158), FbpC (COG3855)

Pathway or system: Gluconeogenesis.
